# Other types of O-glycan biosynthesis - Corynebacterium massiliense
KEGG pathway cmas00514
Organism: Corynebacterium massiliense (Prokaryotes > Bacteria > Actinomycetota > Corynebacterium)
Projected from a reference pathway through KEGG orthologs, so not all of it need apply to this organism.
Class: Metabolism > Glycan biosynthesis and metabolism

Reactions:
* Dolichyl phosphate D-mannose + [Protein]-L-serine <=> Dolichyl phosphate + G13027 (R07620, EC 2.4.1.109). Catalysed by dolichyl-phosphate-mannose-protein mannosyltransferase: pmt (CMASS_03370).
